Styrene degradation - Brooklawnia propionicigenes
KEGG pathway broo00643
Organism: Brooklawnia propionicigenes (Prokaryotes > Bacteria > Actinomycetota > Brooklawnia)
Derived from the reference map by orthology, which does not show that the pathway is active here.
Class: Metabolism > Xenobiotics biodegradation and metabolism

Reactions
Lactoyl-CoA => (S)-Lactate. Lactoyl-CoA + Acetate <=> (S)-Lactate + Acetyl-CoA (R05508, EC 2.8.3.1). Catalysed by propionate CoA-transferase: brsh051_05900.
3-Vinylcatechol => 2-Hydroxy-6-oxoocta-2,4,7-trienoate. 3-Vinylcatechol + Oxygen <=> 2-Hydroxy-6-oxoocta-2,4,7-trienoate (R05404, EC 1.13.11.2). Catalysed by catechol 2,3-dioxygenase: brsh051_19160.
